# LOC103323149 targets

Organism: Prunus mume
Source: PlantRegMap
Method: promoter motif matches that lie in conserved elements or pass the FunTFBS conservation filter

Targets with a functional binding site (FunTFBS) (6):
LOC107881760, LOC103326952, LOC103332660, LOC103328175, LOC103337840, LOC103323895

Targets with a motif in a conserved element (103):
LOC103318623, LOC103318739, LOC103318799, LOC103318835, LOC103319301, LOC103319327, LOC103319557, LOC103319787, LOC103320254, LOC103320496, LOC103320869, LOC103321716, LOC103321777, LOC103321792, LOC103322026, LOC103322395, LOC103323475, LOC103323624, LOC103323674, LOC103323718, LOC103323737, LOC103323836, LOC103323893, LOC103324652, LOC103324811,
LOC103325344, LOC103325421, LOC103326121, LOC103326444, LOC103326692, LOC103326847, LOC103327007, LOC103327008, LOC103327129, LOC103327146, LOC103327503, LOC103327978, LOC103328042, LOC103328402, LOC103329539, LOC103329772, LOC103330121, LOC103330254, LOC103330806, LOC103331214, LOC103331219, LOC103331478, LOC103331685, LOC103331927, LOC103331937,
LOC103332346, LOC103332390, LOC103332967, LOC103333018, LOC103333103, LOC103333564, LOC103333694, LOC103334210, LOC103334239, LOC103334348, LOC103334750, LOC103335076, LOC103336433, LOC103336794, LOC103336797, LOC103336842, LOC103337394, LOC103337532, LOC103337785, LOC103337864, LOC103337947, LOC103338033, LOC103338176, LOC103338279, LOC103338350,
LOC103338397, LOC103338492, LOC103338495, LOC103338760, LOC103338800, LOC103339120, LOC103339145, LOC103339359, LOC103339373, LOC103339388, LOC103339593, LOC103339797, LOC103340264, LOC103340326, LOC103341250, LOC103341333, LOC103341415, LOC103341558, LOC103342227, LOC103342228, LOC103342876, LOC103342887, LOC103342915, LOC103343195, LOC103343629,
LOC103343981, LOC103344121, LOC107881456
